Organism: Fregata magnificens. Proteins placed by automatic annotation (unreviewed entries).

Sub-pathway: (R)-noradrenaline from dopamine
Step 1 of 1: dopamine beta-monooxygenase (EC 1.14.17.1). Genes: Dbh (FREMAG_R12644, A0A850W3J4)
  dopamine + 2 L-ascorbate + O2 = (R)-noradrenaline + 2 monodehydro-L-ascorbate radical + H2O [RHEA:19117]

Pathway: (R)-noradrenaline biosynthesis (catecholamine biosynthesis) in Fregata magnificens.
